Pathway: Valine, leucine and isoleucine biosynthesis - Delftia sp. Cs1-4
KEGG pathway del00290
Organism: Delftia sp. Cs1-4 (Prokaryotes > Bacteria > Betaproteobacteria > Delftia)
The steps and any description are KEGG's general ones. This genome's genes are matched to them by orthology.
Class: Metabolism > Amino acid metabolism

Valine/isoleucine biosynthesis, pyruvate => valine / 2-oxobutanoate => isoleucine (module M00019, complete in this genome):
1. Pyruvate => (S)-2-Acetolactate. (S)-2-Acetolactate + CO2 <=> 2 Pyruvate (R00226, EC 2.2.1.6). Catalysed by acetolactate synthase I/II/III large subunit: DelCs14_1984, DelCs14_4363, DelCs14_5502, DelCs14_5564; acetolactate synthase I/III small subunit: DelCs14_1985.
2. (S)-2-Acetolactate <=> 3-Hydroxy-3-methyl-2-oxobutanoic acid (R05071, EC 1.1.1.86). Catalysed by ketol-acid reductoisomerase: DelCs14_1986.
3. 3-Hydroxy-3-methyl-2-oxobutanoic acid <=> (R)-2,3-Dihydroxy-3-methylbutanoate. (R)-2,3-Dihydroxy-3-methylbutanoate + NADP+ <=> 3-Hydroxy-3-methyl-2-oxobutanoic acid + NADPH + H+ (R04440, EC 1.1.1.86). Catalysed by ketol-acid reductoisomerase: DelCs14_1986.
  Alternative to steps 2-3: (S)-2-Acetolactate => (R)-2,3-Dihydroxy-3-methylbutanoate. (R)-2,3-Dihydroxy-3-methylbutanoate + NADP+ <=> (S)-2-Acetolactate + NADPH + H+ (R04439, EC 1.1.1.86). Catalysed by ketol-acid reductoisomerase: DelCs14_1986.
4. (R)-2,3-Dihydroxy-3-methylbutanoate => 3-Methyl-2-oxobutanoic acid. (R)-2,3-Dihydroxy-3-methylbutanoate <=> 3-Methyl-2-oxobutanoic acid + H2O (R04441, EC 4.2.1.9). Catalysed by dihydroxy-acid dehydratase: DelCs14_3736, DelCs14_4001, DelCs14_4212.
5. 3-Methyl-2-oxobutanoic acid => L-Valine. L-Valine + 2-Oxoglutarate <=> 3-Methyl-2-oxobutanoic acid + L-Glutamate (R01214, EC 2.6.1.42). Catalysed by branched-chain amino acid aminotransferase: DelCs14_0324.
6. New starting compound: 2-Oxobutanoate => (S)-2-Aceto-2-hydroxybutanoate. Pyruvate + 2-Oxobutanoate <=> (S)-2-Aceto-2-hydroxybutanoate + CO2 (R08648, EC 2.2.1.6). Catalysed by acetolactate synthase I/II/III large subunit: DelCs14_1984, DelCs14_4363, DelCs14_5502, DelCs14_5564; acetolactate synthase I/III small subunit: DelCs14_1985.
7. (S)-2-Aceto-2-hydroxybutanoate <=> (R)-3-Hydroxy-3-methyl-2-oxopentanoate (R05069, EC 1.1.1.86). Catalysed by ketol-acid reductoisomerase: DelCs14_1986.
8. (R)-3-Hydroxy-3-methyl-2-oxopentanoate <=> (R)-2,3-Dihydroxy-3-methylpentanoate. (R)-2,3-Dihydroxy-3-methylpentanoate + NADP+ <=> (R)-3-Hydroxy-3-methyl-2-oxopentanoate + NADPH + H+ (R05068, EC 1.1.1.86). Catalysed by ketol-acid reductoisomerase: DelCs14_1986.
9. (R)-2,3-Dihydroxy-3-methylpentanoate => (S)-3-Methyl-2-oxopentanoic acid. (R)-2,3-Dihydroxy-3-methylpentanoate <=> (S)-3-Methyl-2-oxopentanoic acid + H2O (R05070, EC 4.2.1.9). Catalysed by dihydroxy-acid dehydratase: DelCs14_3736, DelCs14_4001, DelCs14_4212.
10. (S)-3-Methyl-2-oxopentanoic acid => L-Isoleucine. L-Isoleucine + 2-Oxoglutarate <=> (S)-3-Methyl-2-oxopentanoic acid + L-Glutamate (R02199, EC 2.6.1.42). Catalysed by branched-chain amino acid aminotransferase: DelCs14_0324.

Leucine biosynthesis, 2-oxoisovalerate => 2-oxoisocaproate (module M00432, complete in this genome):
1. 3-Methyl-2-oxobutanoic acid + Acetyl-CoA => alpha-Isopropylmalate. alpha-Isopropylmalate + CoA <=> Acetyl-CoA + 3-Methyl-2-oxobutanoic acid + H2O (R01213, EC 2.3.3.13). Catalysed by 2-isopropylmalate synthase: DelCs14_1320, DelCs14_1988, DelCs14_1989.
2. alpha-Isopropylmalate <=> (2R,3S)-3-Isopropylmalate. alpha-Isopropylmalate <=> 2-Isopropylmaleate + H2O (R03968, EC 4.2.1.33). Catalysed by 3-isopropylmalate/(R)-2-methylmalate dehydratase large subunit: DelCs14_1380; 3-isopropylmalate/(R)-2-methylmalate dehydratase small subunit: DelCs14_1378. Then: (2R,3S)-3-Isopropylmalate <=> 2-Isopropylmaleate + H2O (R04001, EC 4.2.1.33). Catalysed by 3-isopropylmalate/(R)-2-methylmalate dehydratase large subunit: DelCs14_1380; 3-isopropylmalate/(R)-2-methylmalate dehydratase small subunit: DelCs14_1378.
3. (2R,3S)-3-Isopropylmalate => 4-Methyl-2-oxopentanoate. (2R,3S)-3-Isopropylmalate + NAD+ <=> (2S)-2-Isopropyl-3-oxosuccinate + NADH + H+ (R04426, EC 1.1.1.85). Catalysed by 3-isopropylmalate dehydrogenase: DelCs14_1377. Then: 4-Methyl-2-oxopentanoate + CO2 <=> (2S)-2-Isopropyl-3-oxosuccinate (R01652). Non-enzymatic.

Isoleucine biosynthesis, pyruvate => 2-oxobutanoate (module M00535, partly present):
1. Pyruvate => (R)-2-Methylmalate. Reaction R07399. No gene is listed for this step.
2. (R)-2-Methylmalate => 2-Methylmaleate. (R)-2-Methylmalate <=> 2-Methylmaleate + H2O (R03896, EC 4.2.1.35). Catalysed by 3-isopropylmalate/(R)-2-methylmalate dehydratase large subunit: DelCs14_1380; 3-isopropylmalate/(R)-2-methylmalate dehydratase small subunit: DelCs14_1378.
3. 2-Methylmaleate => D-erythro-3-Methylmalate. 2-Methylmaleate + H2O <=> D-erythro-3-Methylmalate (R03898, EC 4.2.1.35). Catalysed by 3-isopropylmalate/(R)-2-methylmalate dehydratase large subunit: DelCs14_1380; 3-isopropylmalate/(R)-2-methylmalate dehydratase small subunit: DelCs14_1378.
4. D-erythro-3-Methylmalate => 2-Oxobutanoate. 2-Oxobutanoate + CO2 + NADH + H+ <=> D-erythro-3-Methylmalate + NAD+ (R00994, EC 1.1.1.85). Catalysed by 3-isopropylmalate dehydrogenase: DelCs14_1377.

Further reactions:
  L-Threonine => 2-Oxobutanoate. L-Threonine <=> 2-Oxobutanoate + Ammonia (R00996, EC 4.3.1.19). Catalysed by threonine dehydratase: DelCs14_0118, DelCs14_0916; L-serine/L-threonine ammonia-lyase: DelCs14_3214.
  3-Methyl-2-oxobutanoic acid <=> L-Valine. L-Valine + Pyruvate <=> 3-Methyl-2-oxobutanoic acid + L-Alanine (R01215, EC 2.6.1.66). Catalysed by alanine-synthesizing transaminase: DelCs14_1395.
  L-Leucine <=> 4-Methyl-2-oxopentanoate. L-Leucine + 2-Oxoglutarate <=> 4-Methyl-2-oxopentanoate + L-Glutamate (R01090, EC 2.6.1.42). Catalysed by branched-chain amino acid aminotransferase: DelCs14_0324.

Modules complete in this genome:
  Valine/isoleucine biosynthesis, pyruvate => valine / 2-oxobutanoate => isoleucine (M00019)
  Isoleucine biosynthesis, threonine => 2-oxobutanoate => isoleucine (M00570)
  Leucine biosynthesis, 2-oxoisovalerate => 2-oxoisocaproate (M00432)
